# Gtf3a
Organism: Rattus norvegicus (translated from human by orthology)
Evidence: text mining, prediction, high-throughput screens or automatic expansion of pathway diagrams; not curated as such by hand
Identifier: M0R833

Text-mined or predicted regulation:
1. Gtf3a induces transcription of Gtf3a [ExTRI; PMID 2040372, 7929274]
2. Transcription factors without a cited paper, each regulates transcription of Gtf3a: A0A8I5ZMQ8, A6KC47, Esr1, Ets1, Fos, Foxa1, Gata3, Mitf [PAZAR, DoRothEA confidence D]; E2f4 [ARACNe-GTEx, PAZAR, DoRothEA confidence D]; Esr2 [ReMap, DoRothEA confidence D]; Myc, Nrf1 [ENCODE-proximal]